3-deoxy-D-manno-octulosonate biosynthesis in Hyphomicrobium denitrificans ATCC 51888

Class: Carbohydrate biosynthesis. Proteins placed by automatic annotation (unreviewed entries).

Sub-pathway: 3-deoxy-D-manno-octulosonate from D-ribulose 5-phosphate
Step 2 of 3: 3-deoxy-8-phosphooctulonate synthase (EC 2.5.1.55). Genes: kdsA (Hden_1455, D8JXQ8)
  D-arabinose 5-phosphate + phosphoenolpyruvate + H2O = 3-deoxy-alpha-D-manno-2-octulosonate-8-phosphate + phosphate [RHEA:14053]
